MapMan bin: Protein biosynthesis > ribosome biogenesis > rRNA biosynthesis > ITS1 rRNA removal > assembly factor (BRX1)
Species: Setaria viridis
Database: MapMan bin assignment (PLAZA 5.0)
Identifier: 17.1.1.8.1
Parent bin: Protein biosynthesis > ribosome biogenesis > rRNA biosynthesis > ITS1 rRNA removal

Genes assigned to this bin (1):
- LOC117841416 (ribosome biogenesis protein BRX1 homolog 1)
